UDP-N-acetyl-alpha-D-glucosamine biosynthesis in Pistricoccus aurantiacus

Class: Nucleotide-sugar biosynthesis. Proteins placed by automatic annotation (unreviewed entries).

Sub-pathway: UDP-N-acetyl-alpha-D-glucosamine from N-acetyl-alpha-D-glucosamine 1-phosphate
Step 1 of 1: UDP-N-acetylglucosamine diphosphorylase (EC 2.7.7.23); glucosamine-1-phosphate N-acetyltransferase (EC 2.3.1.157). Genes: glmU (FGL86_04080, A0A5B8SPT4)
  N-acetyl-alpha-D-glucosamine 1-phosphate + UTP + H(+) = UDP-N-acetyl-alpha-D-glucosamine + diphosphate [RHEA:13509]
  alpha-D-glucosamine 1-phosphate + acetyl-CoA = N-acetyl-alpha-D-glucosamine 1-phosphate + CoA + H(+) [RHEA:13725]
